Pathway: Histidine metabolism - Nitrosococcus wardiae
KEGG pathway nwr00340
Organism: Nitrosococcus wardiae (Prokaryotes > Bacteria > other Gammaproteobacteria > Nitrosococcus)
Genes are placed on KEGG's reference pathway by orthology. The organism may not use every step.
Class: Metabolism > Amino acid metabolism

## Histidine biosynthesis, PRPP => histidine (module M00026, complete in this genome)
1) 5-Phospho-alpha-D-ribose 1-diphosphate <=> 1-(5-Phospho-D-ribosyl)-ATP. 1-(5-Phospho-D-ribosyl)-ATP + Diphosphate <=> ATP + 5-Phospho-alpha-D-ribose 1-diphosphate (R01071, EC 2.4.2.17). Catalysed by ATP phosphoribosyltransferase: E3U44_06180; ATP phosphoribosyltransferase regulatory subunit: E3U44_03050.
2) 1-(5-Phospho-D-ribosyl)-ATP => Phosphoribosyl-AMP. 1-(5-Phospho-D-ribosyl)-ATP + H2O <=> Phosphoribosyl-AMP + Diphosphate (R04035, EC 3.6.1.31). Catalysed by phosphoribosyl-ATP pyrophosphohydrolase: E3U44_03850.
3) Phosphoribosyl-AMP => 5-(5-Phospho-D-ribosylaminoformimino)-1-(5-phosphoribosyl)-imidazole-4-carboxamide. Phosphoribosyl-AMP + H2O <=> 5-(5-Phospho-D-ribosylaminoformimino)-1-(5-phosphoribosyl)-imidazole-4-carboxamide (R04037, EC 3.5.4.19). Catalysed by phosphoribosyl-AMP cyclohydrolase: hisI (E3U44_03845).
4) 5-(5-Phospho-D-ribosylaminoformimino)-1-(5-phosphoribosyl)-imidazole-4-carboxamide <=> N-(5'-Phospho-D-1'-ribulosylformimino)-5-amino-1-(5''-phospho-D-ribosyl)-4-imidazolecarboxamide (R04640, EC 5.3.1.16). Catalysed by phosphoribosylformimino-5-aminoimidazole carboxamide ribotide isomerase: hisA (E3U44_03835), E3U44_04655.
5) N-(5'-Phospho-D-1'-ribulosylformimino)-5-amino-1-(5''-phospho-D-ribosyl)-4-imidazolecarboxamide => D-erythro-1-(Imidazol-4-yl)glycerol 3-phosphate. N-(5'-Phospho-D-1'-ribulosylformimino)-5-amino-1-(5''-phospho-D-ribosyl)-4-imidazolecarboxamide + L-Glutamine <=> D-erythro-1-(Imidazol-4-yl)glycerol 3-phosphate + 1-(5'-Phosphoribosyl)-5-amino-4-imidazolecarboxamide + L-Glutamate (R04558, EC 4.3.2.10). Catalysed by imidazole glycerol-phosphate synthase subunit HisF: hisF (E3U44_03840); imidazole glycerol-phosphate synthase subunit HisH: hisH (E3U44_03830).
6) D-erythro-1-(Imidazol-4-yl)glycerol 3-phosphate => 3-(Imidazol-4-yl)-2-oxopropyl phosphate. D-erythro-1-(Imidazol-4-yl)glycerol 3-phosphate <=> 3-(Imidazol-4-yl)-2-oxopropyl phosphate + H2O (R03457, EC 4.2.1.19). Catalysed by imidazoleglycerol-phosphate dehydratase: hisB (E3U44_03825).
7) 3-(Imidazol-4-yl)-2-oxopropyl phosphate <=> L-Histidinol phosphate. L-Histidinol phosphate + 2-Oxoglutarate <=> 3-(Imidazol-4-yl)-2-oxopropyl phosphate + L-Glutamate (R03243, EC 2.6.1.9). Catalysed by histidinol-phosphate aminotransferase: E3U44_10290, E3U44_06190.
8) L-Histidinol phosphate => L-Histidinol. Reaction R03013. No gene is listed for this step.
9) L-Histidinol => L-Histidinal. L-Histidinol + NAD+ <=> L-Histidinal + NADH + H+ (R03012, EC 1.1.1.23). Catalysed by histidinol dehydrogenase: hisD (E3U44_06185).
10) L-Histidinal => L-Histidine. L-Histidinal + H2O + NAD+ <=> L-Histidine + NADH + H+ (R01163, EC 1.1.1.23). Catalysed by histidinol dehydrogenase: hisD.

## Further reactions
  L-Histidine => Hercynine. L-Histidine + 3 S-Adenosyl-L-methionine + H+ <=> Hercynine + 3 S-Adenosyl-L-homocysteine (R01169, EC 2.1.1.44). Catalysed by L-histidine Nalpha-methyltransferase: egtD (E3U44_11335).
  Imidazole-4-acetaldehyde => Imidazole-4-acetate. Imidazole-4-acetaldehyde + NAD+ + H2O <=> Imidazole-4-acetate + NADH + H+ (R04065, EC 1.2.1.3). Catalysed by aldehyde dehydrogenase (NAD+): E3U44_13005, E3U44_06765.

## Modules complete in this genome
  Histidine biosynthesis, PRPP => histidine (M00026)
